# Protein homeostasis > ubiquitin-proteasome system > ubiquitin-fold protein conjugation > MUB conjugation > ubiquitin-fold protein (MUB)

Organism: Davidia involucrata
Source: MapMan bin assignment (PLAZA 5.0)

Genes assigned to this bin (7):
Dinv11481, Dinv13056, Dinv19740, Dinv25639, Dinv33005, Dinv33314, Dinv44731

Identifier: 19.2.2.5.1
Parent bin: Protein homeostasis > ubiquitin-proteasome system > ubiquitin-fold protein conjugation > MUB conjugation
